Pathway: Arginine biosynthesis - Burkholderia arboris
KEGG pathway bari00220
Organism: Burkholderia arboris (Prokaryotes > Bacteria > Betaproteobacteria > Burkholderia)
Genes are placed on KEGG's reference pathway by orthology. The organism may not use every step.
Class: Metabolism > Amino acid metabolism

Ornithine biosynthesis, glutamate => ornithine (module M00028, complete in this genome)
1. L-Glutamate => N-Acetyl-L-glutamate. Acetyl-CoA + L-Glutamate <=> CoA + N-Acetyl-L-glutamate (R00259, EC 2.3.1.1). Catalysed by glutamate N-acetyltransferase / amino-acid N-acetyltransferase: argJ (NLX30_02705); amino-acid N-acetyltransferase: argA (NLX30_12585).
2. N-Acetyl-L-glutamate => N-Acetyl-L-glutamate 5-phosphate. ATP + N-Acetyl-L-glutamate <=> ADP + N-Acetyl-L-glutamate 5-phosphate (R02649, EC 2.7.2.8). Catalysed by acetylglutamate kinase: argB (NLX30_17720), NLX30_20180.
3. N-Acetyl-L-glutamate 5-phosphate => N-Acetyl-L-glutamate 5-semialdehyde. N-Acetyl-L-glutamate 5-semialdehyde + Orthophosphate + NADP+ <=> N-Acetyl-L-glutamate 5-phosphate + NADPH + H+ (R03443, EC 1.2.1.38). Catalysed by N-acetyl-gamma-glutamyl-phosphate reductase: argC (NLX30_01355), argC (NLX30_22815).
4. N-Acetyl-L-glutamate 5-semialdehyde => N-Acetylornithine. N-Acetylornithine + 2-Oxoglutarate <=> N-Acetyl-L-glutamate 5-semialdehyde + L-Glutamate (R02283, EC 2.6.1.11). Catalysed by acetylornithine/N-succinyldiaminopimelate aminotransferase: NLX30_14630.
5. N-Acetylornithine => L-Ornithine. N-Acetylornithine + H2O <=> Acetate + L-Ornithine (R00669, EC 3.5.1.16). Catalysed by acetylornithine deacetylase: argE (NLX30_11390), argE (NLX30_38365). Alternatively: N-Acetylornithine + L-Glutamate <=> L-Ornithine + N-Acetyl-L-glutamate (R02282, EC 2.3.1.35). Catalysed by glutamate N-acetyltransferase / amino-acid N-acetyltransferase: argJ.

Arginine biosynthesis, ornithine => arginine (module M00844, complete in this genome)
1. Carbamoyl phosphate + L-Ornithine => L-Citrulline. Carbamoyl phosphate + L-Ornithine <=> Orthophosphate + L-Citrulline (R01398, EC 2.1.3.3). Catalysed by ornithine carbamoyltransferase: argF (NLX30_14955).
2. L-Citrulline + L-Aspartate => N-(L-Arginino)succinate. ATP + L-Citrulline + L-Aspartate <=> AMP + Diphosphate + N-(L-Arginino)succinate (R01954, EC 6.3.4.5). Catalysed by argininosuccinate synthase: argG (NLX30_18995).
3. N-(L-Arginino)succinate => L-Arginine + Fumarate. N-(L-Arginino)succinate <=> Fumarate + L-Arginine (R01086, EC 4.3.2.1). Catalysed by argininosuccinate lyase: argH (NLX30_14305), argH (NLX30_36520).

Ornithine-ammonia cycle (module M00978, partly present)
1. Ammonia => L-Glutamine. ATP + L-Glutamate + Ammonia <=> ADP + Orthophosphate + L-Glutamine (R00253, EC 6.3.1.2). Catalysed by glutamine synthetase: glnA (NLX30_12550), NLX30_12640, NLX30_17200, NLX30_26820.
2. L-Glutamine => Carbamoyl phosphate. 2 ATP + L-Glutamine + HCO3- + H2O <=> 2 ADP + Orthophosphate + L-Glutamate + Carbamoyl phosphate (R00575, EC 6.3.5.5). Catalysed by carbamoyl-phosphate synthase large subunit: carB (NLX30_06665); carbamoyl-phosphate synthase small subunit: carA (NLX30_06655).
3. Carbamoyl phosphate => L-Citrulline. Reaction R01398 (argF), as in step 1 of module M00844.
4. L-Citrulline => N-(L-Arginino)succinate. Reaction R01954 (argG), as in step 2 of module M00844.
5. N-(L-Arginino)succinate => L-Arginine. Reaction R01086 (argH), as in step 3 of module M00844.
6. L-Arginine => CO2 + Ammonia. Reaction R13308. No gene is listed for this step.

Further reactions
* N-Acetyl-L-citrulline => L-Citrulline. N-Acetyl-L-citrulline + H2O <=> Acetate + L-Citrulline (R09107, EC 3.5.1.16). Catalysed by acetylornithine deacetylase: argE.
* L-Glutamate <=> Ammonia. L-Glutamate + NAD+ + H2O <=> 2-Oxoglutarate + Ammonia + NADH + H+ (R00243, EC 1.4.1.2, 1.4.1.3). Catalysed by glutamate dehydrogenase (NAD(P)+): NLX30_03200; glutamate dehydrogenase: NLX30_28290.
* L-Glutamate <=> Ammonia. L-Glutamate + NADP+ + H2O <=> 2-Oxoglutarate + Ammonia + NADPH + H+ (R00248, EC 1.4.1.3). Catalysed by glutamate dehydrogenase (NAD(P)+): NLX30_03200.
* L-Glutamine => Ammonia. L-Glutamine + H2O <=> L-Glutamate + Ammonia (R00256, EC 3.5.1.2, 6.3.5.5). Catalysed by glutaminase: NLX30_26515; carbamoyl-phosphate synthase large subunit: carB; carbamoyl-phosphate synthase small subunit: carA.
* Urea => Ammonia + HCO3-. Urea + 2 H2O <=> HCO3- + 2 Ammonia (R13420, EC 3.5.1.5). Catalysed by urease subunit alpha: ureC (NLX30_04430); urease subunit beta: NLX30_04435; urease subunit gamma: ureA (NLX30_04440).
* 2-Oxoglutarate => L-Glutamate. L-Alanine + 2-Oxoglutarate <=> Pyruvate + L-Glutamate (R00258, EC 2.6.1.2). Catalysed by alanine-synthesizing transaminase: NLX30_10915.

Modules complete in this genome
* Ornithine biosynthesis, glutamate => ornithine (M00028)
* Arginine biosynthesis, ornithine => arginine (M00844)
